One subsystem of AGORA2 Alloprevotella tannerae ATCC 51259, a genome-scale metabolic model of Alloprevotella tannerae ATCC 51259, version 2.01: 89 reactions and 22 genes.

- 1-acyl-sn-glycerol 3-phosphate(2-) + Dodecanoyl-ACP (n-C12:0ACP) => acyl carrier protein + 1,2-didodecanoyl-sn-glycerol 3-phosphate in the cytosol. 1-tetradecanoyl-sn-glycerol 3-phosphate O-acyltransferase (n-C12:0) (EC 2.3.1.51), encoded by g.2651.peg.2463 or g.2651.peg.1242. MetaNetX MNXR68311.
- 2-methylbutanoyl-CoA(4-) + acyl carrier protein <=> 2-methylbutanoyl-ACP,2-methylbutyryl-ACP + CoA in the cytosol. 2-methylbutanoyl-CoA[acyl-carrier-protein] transferase (EC 2.3.1.180), encoded by g.2651.peg.3263 or g.2651.peg.4196. MetaNetX MNXR53357.
- 14-methyl-hexa-decanoyl-ACP + CoA <=> acyl carrier protein + fa12coa,Anteiso-C17:0 CoA Anteisoheptadecanoyl-CoA in the cytosol. 14-methyl-hexa-decanoyl-ACP[acyl-carrier-protein] transferase (EC 2.3.1.180), encoded by g.2651.peg.3263 or g.2651.peg.4196. MetaNetX MNXR53361.
- 12-methyl-tetra-decanoyl-ACP + CoA <=> acyl carrier protein + fa4coa,Anteiso-C15:0 CoA Anteisopentadecanoyl-CoA in the cytosol. 12-methyl-tetra-decanoyl-ACP[acyl-carrier-protein] transferase (EC 2.3.1.180), encoded by g.2651.peg.3263 or g.2651.peg.4196. MetaNetX MNXR53360.
- acyl carrier protein + isobutyryl-CoA(4-) <=> 2-methylpropionyl-ACP,isobutyryl-ACP + CoA in the cytosol. 2-methylpropionyl-CoA[acyl-carrier-protein] transferase (EC 2.3.1.180), encoded by g.2651.peg.3263 or g.2651.peg.4196. MetaNetX MNXR53359.
- 14-methyl-pentadecanoyl-ACP + CoA <=> acyl carrier protein + fa6coa,Iso-C16:0 CoA Isohexadecanoyl-CoA in the cytosol. 14-methyl-pentadecanoyl-ACP[acyl-carrier-protein] transferase (EC 2.3.1.180), encoded by g.2651.peg.3263 or g.2651.peg.4196. MetaNetX MNXR53365.
- 15-methyl-hexa-decanoyl-ACP + CoA <=> acyl carrier protein + fa11coa, Iso-C17:0 CoA Isoheptadecanoyl-CoA in the cytosol. 15-methyl-hexa-decanoyl-ACP[acyl-carrier-protein] transferase (EC 2.3.1.180), encoded by g.2651.peg.4196 or g.2651.peg.3263. MetaNetX MNXR53363.
- 13-methyl-tetra-decanoyl-ACP + CoA <=> acyl carrier protein + fa3coa,Iso-C15:0 CoA Isopentadecanoyl-CoA in the cytosol. 13-methyl-tetra-decanoyl-ACP[acyl-carrier-protein] transferase (EC 2.3.1.180), encoded by g.2651.peg.3263 or g.2651.peg.4196. MetaNetX MNXR53362.
- 12-methyl-tridecanoyl-ACP + CoA <=> acyl carrier protein + fa1coa,Iso-C14:0 CoA Isotetradecanoyl-CoA in the cytosol. 12-methyl-tridecanoyl-ACP[acyl-carrier-protein] transferase (EC 2.3.1.180), encoded by g.2651.peg.4196 or g.2651.peg.3263. MetaNetX MNXR53364.
- acyl carrier protein + Isovaleryl-CoA <=> 3-methylbutanoyl-ACP,isovaleryl-ACP + CoA in the cytosol. 3-methylbutanoyl-CoA[acyl-carrier-protein] transferase (EC 2.3.1.180), encoded by g.2651.peg.3263 or g.2651.peg.4196. MetaNetX MNXR53358.
- CoA + Palmitoyl-ACP (n-C16:0ACP) <=> acyl carrier protein + Palmitoyl-CoA (n-C16:0CoA) in the cytosol. hexadecanoyl-ACP[acyl-carrier-protein] transferase (EC 2.3.1.180), encoded by g.2651.peg.3263 or g.2651.peg.4196. MetaNetX MNXR78083.
- CoA + Octadecanoyl-ACP (n-C18:0ACP) <=> acyl carrier protein + Stearoyl-CoA (n-C18:0CoA) in the cytosol. stearyl-ACP[acyl-carrier-protein] transferase (EC 2.3.1.180), encoded by g.2651.peg.3263 or g.2651.peg.4196. MetaNetX MNXR53368.
- CoA + Myristoyl-ACP (n-C14:0ACP) <=> acyl carrier protein + Tetradecanoyl-CoA (n-C14:0CoA) in the cytosol. tetradecanoyl-ACP[acyl-carrier-protein] transferase (EC 2.3.1.180), encoded by g.2651.peg.3263 or g.2651.peg.4196. MetaNetX MNXR53366.
- 1-tetradecanoyl-sn-glycerol 3-phosphate + Tetradecanoyl-CoA (n-C14:0CoA) => CoA + 1,2-ditetradecanoyl-sn-glycerol 3-phosphate in the cytosol. myristoyl-1-acylglycerol-3-phosphate O-acyltransferase (EC 2.3.1.51), encoded by g.2651.peg.1242 or g.2651.peg.2463. MetaNetX MNXR94333.
- CTP + H+ + 1,2-ditetradecanoyl-sn-glycerol 3-phosphate => CDP-1,2-ditetradecanoylglycerol + Diphosphate in the cytosol. CDP-diacylglycerol synthetase (n-C14:0) (EC 2.7.7.41), encoded by g.2651.peg.417 or g.2651.peg.1215. MetaNetX MNXR82152.
- CDP-1,2-ditetradecanoylglycerol + L-serine => CMP + H+ + phosphatidylserine (ditetradecanoyl, n-C14:0) in the cytosol. Phosphatidylserine syntase (n-C14:0) (EC 2.7.8.8), encoded by g.2651.peg.4648 or g.2651.peg.4222. MetaNetX MNXR69813.
- H+ + phosphatidylserine (ditetradecanoyl, n-C14:0) => CO2 + phosphatidylethanolamine (ditetradecanoyl, n-C14:0) in the cytosol. Phosphatidylserine decarboxylase (n-C14:0) (EC 4.1.1.65), encoded by g.2651.peg.4490 or g.2651.peg.4302. MetaNetX MNXR69802.
- 1-octadecanoyl-sn-glycerol 3-phosphate + Stearoyl-CoA (n-C18:0CoA) => CoA + 1,2-dioctadecanoyl-sn-glycerol 3-phosphate in the cytosol. stearoyl-1-acylglycerol-3-phosphate O-acyltransferase (EC 2.3.1.51), encoded by g.2651.peg.1242 or g.2651.peg.2463. MetaNetX MNXR94334.
- CTP + H+ + 1,2-dioctadecanoyl-sn-glycerol 3-phosphate => CDP-1,2-dioctadecanoylglycerol + Diphosphate in the cytosol. CDP-diacylglycerol synthetase (n-C18:0) (EC 2.7.7.41), encoded by g.2651.peg.417 or g.2651.peg.1215. MetaNetX MNXR82154.
- CDP-1,2-dioctadecanoylglycerol + Glycerol 3-phosphate => CMP + H+ + Phosphatidylglycerophosphate (dioctadecanoyl, n-C18:0) in the cytosol. Phosphatidylglycerol synthase (n-C18:0) (EC 2.7.8.5), no gene assigned. MetaNetX MNXR69698.
- H2O + Phosphatidylglycerophosphate (dioctadecanoyl, n-C18:0) => Phosphatidylglycerol (dioctadecanoyl, n-C18:0) + phosphate in the cytosol. phosphatidylglycerol phosphate phosphatase (n-C18:0) (EC 3.1.3.27), no gene assigned. MetaNetX MNXR69686.
- 2 Phosphatidylglycerol (dioctadecanoyl, n-C18:0) <=> cardiolipin (tetraoctadecanoyl, n-C18:0) + Glycerol in the cytosol. stearoyl-cardiolipin synthase (EC 2.7.8.-), encoded by g.2651.peg.1725 or g.2651.peg.2017 or g.2651.peg.180 or g.2651.peg.3465. MetaNetX MNXR80555.
- 2 Phosphatidylglycerol (ditetradecanoyl, n-C14:0) <=> cardiolipin (tetratetradecanoyl, n-C14:0) + Glycerol in the cytosol. myristoyl-cardiolipin synthase (EC 2.7.8.-), encoded by g.2651.peg.1725 or g.2651.peg.2017 or g.2651.peg.180 or g.2651.peg.3465. MetaNetX MNXR94338.
- 2 Phosphatidylglycerol (dihexadecanoyl, n-C16:0) <=> cardiolipin (tetrahexadecanoyl, n-C16:0) + Glycerol in the cytosol. palmitoyl-cardiolipin synthase (EC 2.7.8.-), encoded by g.2651.peg.3465 or g.2651.peg.180 or g.2651.peg.1725 or g.2651.peg.2017. MetaNetX MNXR80553.
- 2 Phosphatidylglycerol (12-methyl-tetradecanoyl, anteiso-C15) <=> cardiolipin (12-methyl-tetradecanoyl, anteiso-C15) + Glycerol in the cytosol. anteisopentadecanoyl-cardiolipin synthase (EC 2.7.8.-), encoded by g.2651.peg.2017 or g.2651.peg.1725 or g.2651.peg.3465 or g.2651.peg.180. MetaNetX MNXR80560.
- 2 Phosphatidylglycerol (14-methyl-hexadecanoyl, anteiso-C17) <=> cardiolipin (14-methyl-hexadecanoyl, anteiso-C17) + Glycerol in the cytosol. anteisoheptadecanoyl-cardiolipin synthase (EC 2.7.8.-), encoded by g.2651.peg.1725 or g.2651.peg.2017 or g.2651.peg.180 or g.2651.peg.3465. MetaNetX MNXR80557.
- 2 Phosphatidylglycerol (12-methyltridecanoyl, iso-C14) <=> cardiolipin (12-methyl-tridecanoyl, iso-C14) + Glycerol in the cytosol. isotetradecanoyl-cardiolipin synthase (EC 2.7.8.-), encoded by g.2651.peg.180 or g.2651.peg.3465 or g.2651.peg.2017 or g.2651.peg.1725. MetaNetX MNXR80558.
- 2 Phosphatidylglycerol (13-methyltetradecanoyl, iso-C15) <=> cardiolipin (13-methyl-tetradecanoyl, iso-C15) + Glycerol in the cytosol. isopentadecanoyl-cardiolipin synthase (EC 2.7.8.-), encoded by g.2651.peg.180 or g.2651.peg.3465 or g.2651.peg.2017 or g.2651.peg.1725. MetaNetX MNXR80559.
- 2 Phosphatidylglycerol (14-methylpentadecanoyl, iso-C16) <=> cardiolipin (14-methyl-pentadecanoyl, iso-C16) + Glycerol in the cytosol. isohexadecanoyl-cardiolipin synthase (EC 2.7.8.-), encoded by g.2651.peg.2017 or g.2651.peg.1725 or g.2651.peg.180 or g.2651.peg.3465. MetaNetX MNXR80561.
- 2 Phosphatidylglycerol (15-methyl-hexadecanoyl, iso-C17) <=> cardiolipin (15-methyl-hexadecanoyl, iso-C17) + Glycerol in the cytosol. isoheptadecanoyl-cardiolipin synthase (EC 2.7.8.-), encoded by g.2651.peg.180 or g.2651.peg.3465 or g.2651.peg.2017 or g.2651.peg.1725. MetaNetX MNXR80556.
- CDP-1,2-dioctadecanoylglycerol + L-serine => CMP + H+ + phosphatidylserine (dioctadecanoyl, n-C18:0) in the cytosol. Phosphatidylserine syntase (n-C18:0) (EC 2.7.8.8), encoded by g.2651.peg.4222 or g.2651.peg.4648. MetaNetX MNXR69817.
- H+ + phosphatidylserine (dioctadecanoyl, n-C18:0) => CO2 + phosphatidylethanolamine (dioctadecanoyl, n-C18:0) in the cytosol. Phosphatidylserine decarboxylase (n-C18:0) (EC 4.1.1.65), encoded by g.2651.peg.4302 or g.2651.peg.4490. MetaNetX MNXR69806.
- 1-hexadecanoyl-sn-glycerol 3-phosphate + Palmitoyl-CoA (n-C16:0CoA) => CoA + 1,2-dihexadecanoyl-sn-glycerol 3-phosphate in the cytosol. palmitoyl-1-acylglycerol-3-phosphate O-acyltransferase (EC 2.3.1.51), encoded by g.2651.peg.2463 or g.2651.peg.1242. MetaNetX MNXR94332.
- CTP + H+ + 1,2-dihexadecanoyl-sn-glycerol 3-phosphate => CDP-1,2-dihexadecanoylglycerol + Diphosphate in the cytosol. CDP-diacylglycerol synthetase (n-C16:0) (EC 2.7.7.41), encoded by g.2651.peg.417 or g.2651.peg.1215. MetaNetX MNXR82153.
- CDP-1,2-dihexadecanoylglycerol + L-serine => CMP + H+ + phosphatidylserine (dihexadecanoyl, n-C16:0) in the cytosol. Phosphatidylserine syntase (n-C16:0) (EC 2.7.8.8), encoded by g.2651.peg.4648 or g.2651.peg.4222. MetaNetX MNXR69815.
- H+ + phosphatidylserine (dihexadecanoyl, n-C16:0) => CO2 + phosphatidylethanolamine (dihexadecanoyl, n-C16:0) in the cytosol. Phosphatidylserine decarboxylase (n-C16:0) (EC 4.1.1.65), encoded by g.2651.peg.4302 or g.2651.peg.4490. MetaNetX MNXR69804.
- 1-isotetradecanoyl-sn-glycerol 3-phosphate (12-methyl-tridecanoyl, iso-C14) + fa1coa,Iso-C14:0 CoA Isotetradecanoyl-CoA => CoA + H+ + 1,2-diisotetradecanoyl-sn-glycerol 3-phosphate (12-methyl-tridecanoyl, iso-C14) in the cytosol. isotetradecanoyl-1-acylglycerol-3-phosphate O-acyltransferase (EC 2.3.1.51), encoded by g.2651.peg.2463 or g.2651.peg.1242. MetaNetX MNXR28673.
- CTP + H+ + 1,2-diisotetradecanoyl-sn-glycerol 3-phosphate (12-methyl-tridecanoyl, iso-C14) => CDP-1,2-diisotetradecanoylglycerol (12-methyl-tridecanoyl, iso-C14) + Diphosphate in the cytosol. isotetradecanoyl-phosphatidate cytidylyltransferase (EC 2.7.7.41), encoded by g.2651.peg.1215 or g.2651.peg.417. MetaNetX MNXR80503.
- CDP-1,2-diisotetradecanoylglycerol (12-methyl-tridecanoyl, iso-C14) + L-serine => CMP + H+ + Phosphatidylserine (12-methyl-tridecanoyl, iso-C14) in the cytosol. isotetradecanoyl-CDPdiacylglycerol-serine O-phosphatidyltransferase (EC 2.7.8.8), encoded by g.2651.peg.4222 or g.2651.peg.4648. MetaNetX MNXR28685.
- H+ + Phosphatidylserine (12-methyl-tridecanoyl, iso-C14) => CO2 + Phosphatidylethanolamine (12-methyl-tridecanoyl, iso-C14) in the cytosol. isotetradecanoyl-phosphatidylserine decarboxylase (EC 4.1.1.65), encoded by g.2651.peg.4302 or g.2651.peg.4490. MetaNetX MNXR28691.
- 1-isopentadecanoyl-sn-glycerol 3-phosphate (13-methyl-tetradecanoyl, iso-C15) + fa3coa,Iso-C15:0 CoA Isopentadecanoyl-CoA => CoA + H+ + 1,2-diisopentadecanoyl-sn-glycerol 3-phosphate (13-methyl-tetradecanoyl, iso-C15) in the cytosol. isopentadecanoyl-1-acylglycerol-3-phosphate O-acyltransferase (EC 2.3.1.51), encoded by g.2651.peg.2463 or g.2651.peg.1242. MetaNetX MNXR28674.
- CTP + H+ + 1,2-diisopentadecanoyl-sn-glycerol 3-phosphate (13-methyl-tetradecanoyl, iso-C15) => CDP-1,2-diisopentadecanoylglycerol (13-methyl-tetradecanoyl, iso-C15) + Diphosphate in the cytosol. isopentadecanoyl-phosphatidate cytidylyltransferase (EC 2.7.7.41), encoded by g.2651.peg.1215 or g.2651.peg.417. MetaNetX MNXR80504.
- CDP-1,2-diisopentadecanoylglycerol (13-methyl-tetradecanoyl, iso-C15) + L-serine => CMP + H+ + Phosphatidylserine (13-methyl-tetradecanoyl, iso-C15) in the cytosol. isopentadecanoyl-CDPdiacylglycerol-serine O-phosphatidyltransferase (EC 2.7.8.8), encoded by g.2651.peg.4648 or g.2651.peg.4222. MetaNetX MNXR28686.
- H+ + Phosphatidylserine (13-methyl-tetradecanoyl, iso-C15) => CO2 + Phosphatidylethanolamine (13-methyl-tetradecanoyl, iso-C15) in the cytosol. isopentadecanoyl-phosphatidylserine decarboxylase (EC 4.1.1.65), encoded by g.2651.peg.4302 or g.2651.peg.4490. MetaNetX MNXR28692.
- 1-isoheptadecanoyl-sn-glycerol 3-phosphate (15-methyl-hexadecanoyl, iso-C17) + fa11coa, Iso-C17:0 CoA Isoheptadecanoyl-CoA => CoA + 1,2-diisoheptadecanoyl-sn-glycerol 3-phosphate (15-methyl-hexadecanoyl, iso-C17) in the cytosol. isoheptadecanoyl-1-acylglycerol-3-phosphate O-acyltransferase (EC 2.3.1.51), encoded by g.2651.peg.2463 or g.2651.peg.1242. MetaNetX MNXR28672.
- CTP + H+ + 1,2-diisoheptadecanoyl-sn-glycerol 3-phosphate (15-methyl-hexadecanoyl, iso-C17) => CDP-1,2-diisoheptadecanoylglycerol (15-methyl-hexadecanoyl, iso-C17) + Diphosphate in the cytosol. isoheptadecanoyl-phosphatidate cytidylyltransferase (EC 2.7.7.41), encoded by g.2651.peg.1215 or g.2651.peg.417. MetaNetX MNXR80501.
- CDP-1,2-diisoheptadecanoylglycerol (15-methyl-hexadecanoyl, iso-C17) + Glycerol 3-phosphate => CMP + H+ + Phosphatidylglycerophosphate (15-methyl-hexadecanoyl, iso-C17) in the cytosol. isoheptadecanoyl-CDPdiacylglycerolsn-glycerol-3-phosphate 3-phosphatidyltransferase (EC 2.7.8.5), no gene assigned. MetaNetX MNXR28716.
- H2O + Phosphatidylglycerophosphate (15-methyl-hexadecanoyl, iso-C17) => Phosphatidylglycerol (15-methyl-hexadecanoyl, iso-C17) + phosphate in the cytosol. isoheptadecanoyl-Phosphatidylglycerophosphate phosphohydrolase (EC 3.1.3.27), no gene assigned. MetaNetX MNXR28722.
- CDP-1,2-diisoheptadecanoylglycerol (15-methyl-hexadecanoyl, iso-C17) + L-serine => CMP + H+ + Phosphatidylserine (15-methyl-hexadecanoyl, iso-C17) in the cytosol. isoheptadecanoyl-CDPdiacylglycerol-serine O-phosphatidyltransferase (EC 2.7.8.8), encoded by g.2651.peg.4222 or g.2651.peg.4648. MetaNetX MNXR28683.
- H+ + Phosphatidylserine (15-methyl-hexadecanoyl, iso-C17) => CO2 + Phosphatidylethanolamine (15-methyl-hexadecanoyl, iso-C17) in the cytosol. isoheptadecanoyl-phosphatidylserine decarboxylase (EC 4.1.1.65), encoded by g.2651.peg.4302 or g.2651.peg.4490. MetaNetX MNXR28689.
- Glycerol 3-phosphate + fa11coa, Iso-C17:0 CoA Isoheptadecanoyl-CoA => 1-isoheptadecanoyl-sn-glycerol 3-phosphate (15-methyl-hexadecanoyl, iso-C17) + CoA in the cytosol. isoheptadecanoyl-glycerol-3-phosphate O-acyltransferase (EC 2.3.1.15), no gene assigned. MetaNetX MNXR28662.
- 1-isohexadecanoyl-sn-glycerol 3-phosphate (14-methyl-pentadecanoyl, iso-C16) + fa6coa,Iso-C16:0 CoA Isohexadecanoyl-CoA => CoA + H+ + 1,2-diisohexadecanoyl-sn-glycerol 3-phosphate (14-methyl-pentadecanoyl, iso-C16) in the cytosol. isohexadecanoyl-1-acylglycerol-3-phosphate O-acyltransferase (EC 2.3.1.51), encoded by g.2651.peg.2463 or g.2651.peg.1242. MetaNetX MNXR28676.
- CTP + H+ + 1,2-diisohexadecanoyl-sn-glycerol 3-phosphate (14-methyl-pentadecanoyl, iso-C16) => CDP-1,2-diisohexadecanoylglycerol (14-methyl-pentadecanoyl, iso-C16) + Diphosphate in the cytosol. isohexadecanoyl-phosphatidate cytidylyltransferase (EC 2.7.7.41), encoded by g.2651.peg.1215 or g.2651.peg.417. MetaNetX MNXR80506.
- CDP-1,2-diisohexadecanoylglycerol (14-methyl-pentadecanoyl, iso-C16) + L-serine => CMP + H+ + Phosphatidylserine (14-methyl-pentadecanoyl, iso-C16) in the cytosol. isohexadecanoyl-CDPdiacylglycerol-serine O-phosphatidyltransferase (EC 2.7.8.8), encoded by g.2651.peg.4222 or g.2651.peg.4648. MetaNetX MNXR28688.
- H+ + Phosphatidylserine (14-methyl-pentadecanoyl, iso-C16) => CO2 + Phosphatidylethanolamine (14-methyl-pentadecanoyl, iso-C16) in the cytosol. isohexadecanoyl-phosphatidylserine decarboxylase (EC 4.1.1.65), encoded by g.2651.peg.4490 or g.2651.peg.4302. MetaNetX MNXR28694.
- 1-anteisopentadecanoyl-sn-glycerol 3-phosphate (12-methyl-tetradecanoyl, anteiso-C15) + fa4coa,Anteiso-C15:0 CoA Anteisopentadecanoyl-CoA => CoA + H+ + 1,2-dianteisopentadecanoyl-sn-glycerol 3-phosphate (12-methyl-tetradecanoyl, anteiso-C15) in the cytosol. anteisopentadecanoyl-1-acylglycerol-3-phosphate O-acyltransferase (EC 2.3.1.51), encoded by g.2651.peg.1242 or g.2651.peg.2463. MetaNetX MNXR28675.
- CTP + H+ + 1,2-dianteisopentadecanoyl-sn-glycerol 3-phosphate (12-methyl-tetradecanoyl, anteiso-C15) => CDP-1,2-dianteisopentadecanoylglycerol (12-methyl-tetradecanoyl, anteiso-C15) + Diphosphate in the cytosol. anteisopentadecanoyl-phosphatidate cytidylyltransferase (EC 2.7.7.41), encoded by g.2651.peg.417 or g.2651.peg.1215. MetaNetX MNXR80505.
- CDP-1,2-dianteisopentadecanoylglycerol (12-methyl-tetradecanoyl, anteiso-C15) + L-serine => CMP + H+ + Phosphatidylserine (12-methyl-tetradecanoyl, anteiso-C15) in the cytosol. anteisopentadecanoyl-CDPdiacylglycerol-serine O-phosphatidyltransferase (EC 2.7.8.8), encoded by g.2651.peg.4222 or g.2651.peg.4648. MetaNetX MNXR28687.
- H+ + Phosphatidylserine (12-methyl-tetradecanoyl, anteiso-C15) => CO2 + Phosphatidylethanolamine (12-methyl-tetradecanoyl, anteiso-C15) in the cytosol. anteisopentadecanoyl-phosphatidylserine decarboxylase (EC 4.1.1.65), encoded by g.2651.peg.4490 or g.2651.peg.4302. MetaNetX MNXR28693.
- 1-anteisoheptadecanoyl-sn-glycerol 3-phosphate (14-methyl-hexadecanoyl, anteiso-C17) + fa12coa,Anteiso-C17:0 CoA Anteisoheptadecanoyl-CoA => CoA + 1,2-dianteisoheptadecanoyl-sn-glycerol 3-phosphate (14-methyl-hexadecanoyl, anteiso-C17) in the cytosol. anteisoheptadecanoyl-1-acylglycerol-3-phosphate O-acyltransferase (EC 2.3.1.51), encoded by g.2651.peg.2463 or g.2651.peg.1242. MetaNetX MNXR28671.
- CTP + H+ + 1,2-dianteisoheptadecanoyl-sn-glycerol 3-phosphate (14-methyl-hexadecanoyl, anteiso-C17) => CDP-1,2-dianteisoheptadecanoylglycerol (14-methyl-hexadecanoyl, anteiso-C17) + Diphosphate in the cytosol. anteisoheptadecanoyl-phosphatidate cytidylyltransferase (EC 2.7.7.41), encoded by g.2651.peg.417 or g.2651.peg.1215. MetaNetX MNXR80502.
- CDP-1,2-dianteisoheptadecanoylglycerol (14-methyl-hexadecanoyl, anteiso-C17) + Glycerol 3-phosphate => CMP + H+ + Phosphatidylglycerophosphate (14-methyl-hexadecanoyl, anteiso-C17) in the cytosol. anteisoheptadecanoyl-CDPdiacylglycerolsn-glycerol-3-phosphate 3-phosphatidyltransferase (EC 2.7.8.5), no gene assigned. MetaNetX MNXR28717.
- H2O + Phosphatidylglycerophosphate (14-methyl-hexadecanoyl, anteiso-C17) => Phosphatidylglycerol (14-methyl-hexadecanoyl, anteiso-C17) + phosphate in the cytosol. anteisoheptadecanoyl-Phosphatidylglycerophosphate phosphohydrolase (EC 3.1.3.27), no gene assigned. MetaNetX MNXR28723.
- CDP-1,2-dianteisoheptadecanoylglycerol (14-methyl-hexadecanoyl, anteiso-C17) + L-serine => CMP + H+ + Phosphatidylserine (14-methyl-hexadecanoyl, anteiso-C17) in the cytosol. anteisoheptadecanoyl-CDPdiacylglycerol-serine O-phosphatidyltransferase (EC 2.7.8.8), encoded by g.2651.peg.4222 or g.2651.peg.4648. MetaNetX MNXR28684.
- H+ + Phosphatidylserine (14-methyl-hexadecanoyl, anteiso-C17) => CO2 + Phosphatidylethanolamine (14-methyl-hexadecanoyl, anteiso-C17) in the cytosol. anteisoheptadecanoyl-phosphatidylserine decarboxylase (EC 4.1.1.65), encoded by g.2651.peg.4302 or g.2651.peg.4490. MetaNetX MNXR28690.
- fa12coa,Anteiso-C17:0 CoA Anteisoheptadecanoyl-CoA + Glycerol 3-phosphate => 1-anteisoheptadecanoyl-sn-glycerol 3-phosphate (14-methyl-hexadecanoyl, anteiso-C17) + CoA in the cytosol. anteisoheptadecanoyl-glycerol-3-phosphate O-acyltransferase (EC 2.3.1.15), no gene assigned. MetaNetX MNXR28663.
- CTP + H+ + 1,2-didodecanoyl-sn-glycerol 3-phosphate => CDP-1,2-didodecanoylglycerol + Diphosphate in the cytosol. CDP-diacylglycerol synthetase (n-C12:0) (EC 2.7.7.41), encoded by g.2651.peg.1215 or g.2651.peg.417. MetaNetX MNXR68647.
- CDP-1,2-didodecanoylglycerol + L-serine => CMP + H+ + phosphatidylserine (didodecanoyl, n-C12:0) in the cytosol. Phosphatidylserine syntase (n-C12:0) (EC 2.7.8.8), encoded by g.2651.peg.4222 or g.2651.peg.4648. MetaNetX MNXR69812.
- H+ + phosphatidylserine (didodecanoyl, n-C12:0) => CO2 + phosphatidylethanolamine (didodecanoyl, n-C12:0) in the cytosol. Phosphatidylserine decarboxylase (n-C12:0) (EC 4.1.1.65), encoded by g.2651.peg.4302 or g.2651.peg.4490. MetaNetX MNXR84034.
- 1-tetradecanoyl-sn-glycerol 3-phosphate + Myristoyl-ACP (n-C14:0ACP) => acyl carrier protein + 1,2-ditetradecanoyl-sn-glycerol 3-phosphate in the cytosol. 1-tetradecanoyl-sn-glycerol 3-phosphate O-acyltransferase (n-C14:0) (EC 2.3.1.51), encoded by g.2651.peg.1242 or g.2651.peg.2463. MetaNetX MNXR81582.
- 1-tetradec-7-enoyl-sn-glycerol 3-phosphate + cis-tetradec-7-enoyl-[acyl-carrier protein] (n-C14:1) => acyl carrier protein + 1,2-ditetradec-7-enoyl-sn-glycerol 3-phosphate in the cytosol. 1-tetradec-7-enoyl-sn-glycerol 3-phosphate O-acyltransferase (n-C14:1) (EC 2.3.1.51), encoded by g.2651.peg.2463 or g.2651.peg.1242. MetaNetX MNXR68313.
- CTP + H+ + 1,2-ditetradec-7-enoyl-sn-glycerol 3-phosphate => CDP-1,2-ditetradec-7-enoylglycerol + Diphosphate in the cytosol. CDP-diacylglycerol synthetase (n-C14:1) (EC 2.7.7.41), encoded by g.2651.peg.417 or g.2651.peg.1215. MetaNetX MNXR68649.
- CDP-1,2-ditetradec-7-enoylglycerol + L-serine => CMP + H+ + phosphatidylserine (ditetradec-7-enoyl, n-C14:1) in the cytosol. Phosphatidylserine syntase (n-C14:1) (EC 2.7.8.8), encoded by g.2651.peg.4222 or g.2651.peg.4648. MetaNetX MNXR69814.
- H+ + phosphatidylserine (ditetradec-7-enoyl, n-C14:1) => CO2 + phosphatidylethanolamine (ditetradec-7-enoyl, n-C14:1) in the cytosol. Phosphatidylserine decarboxylase (n-C14:1) (EC 4.1.1.65), encoded by g.2651.peg.4490 or g.2651.peg.4302. MetaNetX MNXR94266.
- 1-hexadecanoyl-sn-glycerol 3-phosphate + Palmitoyl-ACP (n-C16:0ACP) => acyl carrier protein + 1,2-dihexadecanoyl-sn-glycerol 3-phosphate in the cytosol. 1-hexadecanoyl-sn-glycerol 3-phosphate O-acyltransferase (n-C16:0) (EC 2.3.1.51), encoded by g.2651.peg.1242 or g.2651.peg.2463. MetaNetX MNXR81583.
- 1-hexadec-9-enoyl-sn-glycerol 3-phosphate + cis-hexadec-9-enoyl-[acyl-carrier protein] (n-C16:1) => acyl carrier protein + 1,2-dihexadec-9-enoyl-sn-glycerol 3-phosphate in the cytosol. 1-hexadec-7-enoyl-sn-glycerol 3-phosphate O-acyltransferase (n-C16:1) (EC 2.3.1.51), encoded by g.2651.peg.1242 or g.2651.peg.2463. MetaNetX MNXR81585.
- CTP + H+ + 1,2-dihexadec-9-enoyl-sn-glycerol 3-phosphate => CDP-1,2-dihexadec-9-enoylglycerol + Diphosphate in the cytosol. CDP-diacylglycerol synthetase (n-C16:1) (EC 2.7.7.41), encoded by g.2651.peg.1215 or g.2651.peg.417. MetaNetX MNXR68652.
- CDP-1,2-dihexadec-9-enoylglycerol + L-serine => CMP + H+ + phosphatidylserine (dihexadec-9-enoyl, n-C16:1) in the cytosol. Phosphatidylserine syntase (n-C16:1) (EC 2.7.8.8), encoded by g.2651.peg.4222 or g.2651.peg.4648. MetaNetX MNXR69816.
- H+ + phosphatidylserine (dihexadec-9-enoyl, n-C16:1) => CO2 + phosphatidylethanolamine (dihexadec-9enoyl, n-C16:1) in the cytosol. Phosphatidylserine decarboxylase (n-C16:1) (EC 4.1.1.65), encoded by g.2651.peg.4490 or g.2651.peg.4302. MetaNetX MNXR84036.
- 1-octadec-11-enoyl-sn-glycerol 3-phosphate + cis-octadec-11-enoyl-[acyl-carrier protein] (n-C18:1) => acyl carrier protein + 1,2-dioctadec-11-enoyl-sn-glycerol 3-phosphate in the cytosol. 1-octadec-7-enoyl-sn-glycerol 3-phosphate O-acyltransferase (n-C18:1) (EC 2.3.1.51), encoded by g.2651.peg.1242 or g.2651.peg.2463. MetaNetX MNXR81588.
- CTP + H+ + 1,2-dioctadec-11-enoyl-sn-glycerol 3-phosphate => CDP-1,2-dioctadec-11-enoylglycerol + Diphosphate in the cytosol. CDP-diacylglycerol synthetase (n-C18:1) (EC 2.7.7.41), encoded by g.2651.peg.1215 or g.2651.peg.417. MetaNetX MNXR68654.
- CDP-1,2-dioctadec-11-enoylglycerol + L-serine => CMP + H+ + phosphatidylserine (dioctadec-11-enoyl, n-C18:1) in the cytosol. Phosphatidylserine syntase (n-C18:1) (EC 2.7.8.8), encoded by g.2651.peg.4648 or g.2651.peg.4222. MetaNetX MNXR69818.
- H+ + phosphatidylserine (dioctadec-11-enoyl, n-C18:1) => CO2 + phosphatidylethanolamine (dioctadec-11-enoyl, n-C18:1) in the cytosol. Phosphatidylserine decarboxylase (n-C18:1) (EC 4.1.1.65), encoded by g.2651.peg.4490 or g.2651.peg.4302. MetaNetX MNXR69807.
- Glycerol 3-phosphate + Octadecanoyl-ACP (n-C18:0ACP) => 1-octadecanoyl-sn-glycerol 3-phosphate + acyl carrier protein in the cytosol. glycerol-3-phosphate acyltransferase (C18:0) (EC 2.3.1.15), no gene assigned. MetaNetX MNXR82926.
- 1-octadecanoyl-sn-glycerol 3-phosphate + Octadecanoyl-ACP (n-C18:0ACP) => acyl carrier protein + 1,2-dioctadecanoyl-sn-glycerol 3-phosphate in the cytosol. 1-octadecanoyl-sn-glycerol 3-phosphate O-acyltransferase (n-C18:0) (EC 2.3.1.51), encoded by g.2651.peg.1242 or g.2651.peg.2463. MetaNetX MNXR81586.
- Glycerol 3-phosphate + NAD+ <=> Dihydroxyacetone phosphate + H+ + NADH in the cytosol. Glycerol-3-Phosphate Dehydrogenase (NAD) (EC 1.1.1.94), encoded by (g.2651.peg.2014 or g.2651.peg.4107) or (g.2651.peg.4107 or g.2651.peg.2014). MetaNetX MNXR2438.
- Dihydroxyacetone phosphate + H2O => glycerone + phosphate in the cytosol. Alkaline Phosphatase (EC 3.1.3.1), encoded by g.2651.peg.1142 or g.2651.peg.2840 or g.2651.peg.2027 or g.2651.peg.1762. MetaNetX MNXR662.
- Glycerol 3-phosphate + NADP+ => Dihydroxyacetone phosphate + H+ + NADPH in the cytosol. glycerol-3-phosphate dehydrogenase (NADP) (EC 1.1.1.94), encoded by (g.2651.peg.4107 or g.2651.peg.2014) or (g.2651.peg.4107 or g.2651.peg.2014). Rhea 11099; KEGG R00844; MetaNetX MNXR99877.
- CTP + O-phosphonatoethanaminium(1-) + H+ => CDP-ethanolamine(1-) + Diphosphate in the cytosol. Phosphoethanolamine Cytidyltransferase (EC 2.7.7.14), encoded by g.2651.peg.3705 or g.2651.peg.1240. Rhea 24595; KEGG R02038; MetaNetX MNXR102498.

Subsystem: Glycerophospholipid metabolism